Thiamine diphosphate biosynthesis in Rothia koreensis

Class: Cofactor biosynthesis. Proteins placed by automatic annotation (unreviewed entries).

Sub-pathway: 4-amino-2-methyl-5-diphosphomethylpyrimidine from 5-amino-1-(5-phospho-D-ribosyl)imidazole
Step 2 of 3: hydroxymethylpyrimidine kinase (EC 2.7.1.49); phosphooxymethylpyrimidine kinase (EC 2.7.4.7). Genes: thiD (GMA10_11320, A0A7K1LL65)
  4-amino-5-hydroxymethyl-2-methylpyrimidine + ATP = 4-amino-2-methyl-5-(phosphooxymethyl)pyrimidine + ADP + H(+) [RHEA:23096]
  4-amino-2-methyl-5-(phosphooxymethyl)pyrimidine + ATP = 4-amino-2-methyl-5-(diphosphooxymethyl)pyrimidine + ADP [RHEA:19893]

Sub-pathway: 4-methyl-5-(2-phosphoethyl)-thiazole from 5-(2-hydroxyethyl)-4-methylthiazole
Step 1 of 1: hydroxyethylthiazole kinase (EC 2.7.1.50). Genes: thiM (GMA10_11310, A0A7K1LKR7)
  5-(2-hydroxyethyl)-4-methylthiazole + ATP = 4-methyl-5-(2-phosphooxyethyl)-thiazole + ADP + H(+) [RHEA:24212]

Sub-pathway: thiamine phosphate from 4-amino-2-methyl-5-diphosphomethylpyrimidine and 4-methyl-5-(2-phosphoethyl)-thiazole
Step 1 of 1: thiamine phosphate synthase (EC 2.5.1.3). Genes: thiE (GMA10_11315, A0A7K1LLJ2)
  4-methyl-5-(2-phosphooxyethyl)-thiazole + 4-amino-2-methyl-5-(diphosphooxymethyl)pyrimidine + H(+) = thiamine phosphate + diphosphate [RHEA:22328]
  2-[(2R,5Z)-2-carboxy-4-methylthiazol-5(2H)-ylidene]ethyl phosphate + 4-amino-2-methyl-5-(diphosphooxymethyl)pyrimidine + 2 H(+) = thiamine phosphate + CO2 + diphosphate [RHEA:47844]
  2-(2-carboxy-4-methylthiazol-5-yl)ethyl phosphate + 4-amino-2-methyl-5-(diphosphooxymethyl)pyrimidine + 2 H(+) = thiamine phosphate + CO2 + diphosphate [RHEA:47848]
Step 1 of 1: thiamine phosphate synthase (EC 2.5.1.3). Genes: thiE (GMA10_04485, A0A7K1LH08)
  2-(2-carboxy-4-methylthiazol-5-yl)ethyl phosphate + 4-amino-2-methyl-5-(diphosphooxymethyl)pyrimidine + 2 H(+) = thiamine phosphate + CO2 + diphosphate [RHEA:47848]
  4-methyl-5-(2-phosphooxyethyl)-thiazole + 4-amino-2-methyl-5-(diphosphooxymethyl)pyrimidine + H(+) = thiamine phosphate + diphosphate [RHEA:22328]
  2-[(2R,5Z)-2-carboxy-4-methylthiazol-5(2H)-ylidene]ethyl phosphate + 4-amino-2-methyl-5-(diphosphooxymethyl)pyrimidine + 2 H(+) = thiamine phosphate + CO2 + diphosphate [RHEA:47844]

Sub-pathway: thiamine diphosphate from thiamine phosphate
Step 1 of 1: thiamine-phosphate kinase (EC 2.7.4.16). Genes: thiL (GMA10_02680, A0A7K1LG11)
  thiamine phosphate + ATP = thiamine diphosphate + ADP [RHEA:15913]

Not placed at a step:
Member: pyridoxal kinase (EC 2.7.1.35). Genes: GMA10_09595 (A0A7K1LJT8)
  pyridoxal + ATP = pyridoxal 5'-phosphate + ADP + H(+) [RHEA:10224]
Member: glycine oxidase (EC 1.4.3.19). Genes: thiO (GMA10_04490, A0A7K1LH10)
  glycine + O2 + H2O = glyoxylate + H2O2 + NH4(+) [RHEA:11532]
Member: thiazole synthase (EC 2.8.1.10). Genes: thiG (GMA10_04500, A0A7K1LH05)
  [ThiS sulfur-carrier protein]-C-terminal-Gly-aminoethanethioate + 2-iminoacetate + 1-deoxy-D-xylulose 5-phosphate = [ThiS sulfur-carrier protein]-C-terminal Gly-Gly + 2-[(2R,5Z)-2-carboxy-4-methylthiazol-5(2H)-ylidene]ethyl phosphate + 2 H2O + H(+) [RHEA:26297]
